RNA biosynthesis > RNA polymerase II-dependent transcription > transcription co-activation > MEDIATOR complex > head module > component MED11
Spirodela polyrhiza, MapMan bin assignment (PLAZA 5.0)

Identifier: 15.3.4.4.1.3
Parent bin: RNA biosynthesis > RNA polymerase II-dependent transcription > transcription co-activation > MEDIATOR complex > head module

Genes assigned to this bin (1):
- Spipo12G0002600
